Organism: Oryza sativa Japonica Group
Source: MapMan bin assignment (MapMan store resource 541)

TRAPP-I complex (10):
LOC4344075 LOC4346489 LOC4333064 LOC4336326 LOC9266914 LOC4329971 LOC4327685 LOC4323988 LOC4342949 LOC4343141

MapMan bin: Vesicle trafficking > anterograde trafficking > vesicle tethering
Identifier: 22.1.3
Parent bin: Vesicle trafficking > anterograde trafficking
Child terms with annotated genes: Vesicle trafficking > anterograde trafficking > vesicle tethering > TRAPP-I tethering complex (10)
